Lyases: carbon-nitrogen lyases (EC 4.3) in the metabolic network rhea_SACS2 of Saccharolobus solfataricus (strain ATCC 35092 / DSM 1617 / JCM 11322 / P2) (Sulfolobus solfataricus)

- argininosuccinate lyase: H(+) + fumarate + L-arginine <=> Argininosuccinic acid [generic compartment 1]. Genes: argH. EC 4.3.2.1
- imidazole glycerol-phosphate synthase: 5-amino-1-(5-phospho-beta-D-ribosyl)imidazole-4-carboxamide + D-erythro-1-(imidazol-4-yl)glycerol 3-phosphate + H(+) + L-glutamate <=> 5-[(5-phospho-1-deoxy-D-ribulos-1-ylimino)methylamino]-1-(5-phospho-beta-D-ribosyl)imidazole-4-carboxamide + L-glutamine [generic compartment 1]. Genes: hisH or hisF. EC 4.3.2.10
- pyridoxal 5'-phosphate synthase (glutamine hydrolyzing): aldehydo-D-ribose 5-phosphate + D-glyceraldehyde 3-phosphate + L-glutamine <=> pyridoxal 5'-phosphate + H(+) + L-glutamate + phosphate + 3 H2O [generic compartment 1]. Genes: pdxT or pdxS. EC 4.3.3.6
